Gut microbiome atlas model msp_0503: Nicotinate and nicotinamide metabolism
Organism: Coraliomargarita sp. CAG:312 (metagenomic species pangenome msp_0503)
15 reactions.
The model file names no subsystems; reactions are grouped by the subsystem or pathway that their identifiers have in BiGG, VMH, KEGG or MetaCyc, so a group may be only a fragment of its pathway.

1. NAD+ phosphohydrolase (rxn00076), EC 3.6.1.22, 3.6.1.9
   H2O + NAD -> AMP + Nicotinamide ribonucleotide  (cytosol)

2. ATP:nicotinamide-nucleotide adenylyltransferase (rxn00105), EC 2.7.7.1, 2.7.7.18
   ATP + Nicotinamide ribonucleotide <-> NAD + PPi  (cytosol)

3. Nicotinamide-D-ribonucleotide amidohydrolase (rxn01669), EC 3.5.1.42
   H2O + Nicotinamide ribonucleotide -> NH3 + Nicotinate ribonucleotide  (cytosol)

4. ATP:nicotinamide-nucleotide adenylyltransferase (rxn02155), EC 2.7.7.1, 2.7.7.18
   ATP + Nicotinate ribonucleotide <-> PPi + Deamido-NAD  (cytosol)

5. Deamino-NAD+:ammonia ligase (AMP-forming) (rxn00138), EC 6.3.1.5
   ATP + NH3 + Deamido-NAD -> NAD + PPi + AMP  (cytosol)

6. Deamido-NAD+:L-glutamine amido-ligase (AMP-forming) (rxn00190), EC 6.3.5.1
   H2O + ATP + L-Glutamine + Deamido-NAD -> NAD + PPi + AMP + L-Glutamate  (cytosol)

7. Deamino-NAD+ nucleotidohydrolase (rxn02154), EC 3.6.1.9, 3.6.1.22
   H2O + Deamido-NAD -> AMP + Nicotinate ribonucleotide  (cytosol)

8. Nicotinate D-ribonucleotide phosphohydrolase (rxn02400), EC 3.1.3.5
   H2O + Nicotinate ribonucleotide -> Phosphate + H+ + Nicotinate D-ribonucleoside  (cytosol)

9. Nicotinate-nucleotide:pyrophosphate phosphoribosyltransferase (rxn02402), EC 2.4.2.19
   CO2 + PPi + Nicotinate ribonucleotide <-> 2 H+ + PRPP + Quinolinate  (cytosol)

10. Nicotinamide ribonucleotide phosphohydrolase (rxn01670), EC 3.1.3.5
   H2O + Nicotinamide ribonucleotide -> Phosphate + H+ + N-Ribosylnicotinamide  (cytosol)

11. N-Ribosylnicotinamide ribohydrolase (rxn00942), EC 3.2.2.1
   H2O + N-Ribosylnicotinamide -> H+ + D-Ribose + Nicotinamide  (cytosol)

12. ATP:NAD+ 2'-phosphotransferase (rxn00077), EC 2.7.1.23
   ATP + NAD -> NADP + ADP  (cytosol)

13. NADPH:NAD+ oxidoreductase (B-specific) (rxn00083), EC 1.6.1.1, 1.6.1.2
   NAD + NADPH <-> NADH + NADP  (cytosol)

14. L-aspartate oxidase (rxn00338), EC 1.4.3.16
   O2 + L-Aspartate -> H2O2 + H+ + Iminoaspartate  (cytosol)

15. quinolinate synthase (rxn02988), EC 2.5.1.72
   Glycerone-phosphate + Iminoaspartate -> 2 H2O + Phosphate + H+ + Quinolinate  (cytosol)